alpha-Linolenic acid metabolism in Acinetobacter bereziniae
Subsystem of Acinetobacter_bereziniae_strain_XH901_SEED_model (emmamglass/reconstructor), a genome-scale metabolic model of Acinetobacter bereziniae. It holds 3 reactions and 5 genes.
The model file names no subsystems; reactions are grouped by the subsystem or pathway that their identifiers have in BiGG, VMH, KEGG or MetaCyc, so a group may be only a fragment of its pathway.

reaction | equation | compartment | EC | gene rule | PMID
rxn07680_c0: rxn07680 | NAD + 3-Hydroxy-OPC8-CoA <-> NADH + H+ + 3-Oxo-OPC8-CoA | cytosol_0 | 1.1.1.211, 1.1.1.35 | fig|106648.24.peg.2627 or fig|106648.24.peg.1122 or fig|106648.24.peg.3703 or fig|106648.24.peg.2207 or fig|106648.24.peg.4033 | -
rxn07688_c0: rxn07688 | NAD + 3-Hydroxy-OPC4-CoA <-> NADH + H+ + 3-Oxo-OPC4-CoA | cytosol_0 | 1.1.1.211, 1.1.1.35 | fig|106648.24.peg.2627 or fig|106648.24.peg.1122 or fig|106648.24.peg.4033 or fig|106648.24.peg.2207 or fig|106648.24.peg.3703 | -
rxn07684_c0: rxn07684 | NAD + 3-Hydroxy-OPC6-CoA <-> NADH + H+ + 3-Oxo-OPC6-CoA | cytosol_0 | 1.1.1.211, 1.1.1.35 | fig|106648.24.peg.1122 or fig|106648.24.peg.3703 or fig|106648.24.peg.2207 or fig|106648.24.peg.4033 or fig|106648.24.peg.2627 | -

Genes: fig|106648.24.peg.2627, fig|106648.24.peg.1122, fig|106648.24.peg.3703, fig|106648.24.peg.2207, fig|106648.24.peg.4033